Organism: Pannonibacter indicus. Proteins placed by automatic annotation (unreviewed entries).

Member: anhydro-N-acetylmuramic acid kinase (EC 2.7.1.170). Genes: anmK (Ga0061067_103126, A0A0K6HU56)
  1,6-anhydro-N-acetyl-beta-muramate + ATP + H2O = N-acetyl-D-muramate 6-phosphate + ADP + H(+) [RHEA:24952]

Pathway: peptidoglycan recycling (cell wall biogenesis) in Pannonibacter indicus.
